Organism: Ifrita kowaldi. Proteins placed by automatic annotation (unreviewed entries).

Sub-pathway: protein N(6)-(lipoyl)lysine from lipoate
Step 2 of 2: lipoyl amidotransferase (EC 2.3.1.200). Genes: Lipt1 (IFRKOW_R11187, A0A7K6PC56)
  N(6)-[(R)-lipoyl]-L-lysyl-[glycine-cleavage complex H protein] + L-lysyl-[lipoyl-carrier protein] = L-lysyl-[glycine-cleavage complex H protein] + N(6)-[(R)-lipoyl]-L-lysyl-[lipoyl-carrier protein] [RHEA:16413]
  (R)-lipoyl-5'-AMP + L-lysyl-[lipoyl-carrier protein] = N(6)-[(R)-lipoyl]-L-lysyl-[lipoyl-carrier protein] + AMP + 2 H(+) [RHEA:20473]

Pathway: protein lipoylation via exogenous pathway (protein modification) in Ifrita kowaldi.
